Ribosome - Rickettsia canadensis CA410
KEGG pathway rcc03010
Organism: Rickettsia canadensis CA410 (Prokaryotes > Bacteria > Alphaproteobacteria > Rickettsia)
Projected from a reference pathway through KEGG orthologs, so not all of it need apply to this organism.
Class: Genetic Information Processing > Translation

Genes
* RCA_r05355: 16S ribosomal RNA [K01977]
* RCA_r05357: 23S ribosomal RNA [K01980]
* RCA_r05353: 5S ribosomal RNA [K01985]
* rpsA (RCA_02405): 30S ribosomal protein S1 [K02945]
* rpsB (RCA_00400): 30S ribosomal protein S2 [K02967]
* rpsC (RCA_03990): 30S ribosomal protein S3 [K02982]
* rpsD (RCA_03415): 30S ribosomal protein S4 [K02986]
* rpsE (RCA_03935): 30S ribosomal protein S5 [K02988]
* rpsF (RCA_00175): 30S ribosomal protein S6 [K02990]
* RCA_00655: 30S ribosomal protein S7 [K02992]
* rpsH (RCA_03950): 30S ribosomal protein S8 [K02994]
* rpsI (RCA_01270): 30S ribosomal protein S9 [K02996]
* rpsJ (RCA_04025): 30S ribosomal protein S10 [K02946]
* RCA_03905: 30S ribosomal protein S11 [K02948]
* rpsL (RCA_00650): 30S ribosomal protein S12 [K02950]
* rpsM (RCA_03910): 30S ribosomal protein S13 [K02952]
* rpsN (RCA_03955): 30S ribosomal protein S14 [K02954]
* rpsO (RCA_02655): 30S ribosomal protein S15 [K02956]
* rpsP (RCA_05225): 30S ribosomal protein S16 [K02959]
* rpsQ (RCA_03975): 30S ribosomal protein S17 [K02961]
* rpsR (RCA_00180): 30S ribosomal protein S18 [K02963]
* rpsS (RCA_04000): 30S ribosomal protein S19 [K02965]
* rpsT (RCA_03890): 30S ribosomal protein S20 [K02968]
* rpsU (RCA_01610): 30S ribosomal protein S21 [K02970]
* rplA (RCA_00680): 50S ribosomal protein L1 [K02863]
* rplB (RCA_04005): 50S ribosomal protein L2 [K02886]
* rplC (RCA_04020): 50S ribosomal protein L3 [K02906]
* rplD (RCA_04015): 50S ribosomal protein L4 [K02926]
* rplE (RCA_03960): 50S ribosomal protein L5 [K02931]
* rplF (RCA_03945): 50S ribosomal protein L6 [K02933]
* rplI (RCA_00185): 50S ribosomal protein L9 [K02939]
* rplJ (RCA_00685): 50S ribosomal protein L10 [K02864]
* rplK (RCA_00675): 50S ribosomal protein L11 [K02867]
* rplL (RCA_00690): 50S ribosomal protein L7/L12 [K02935]
* rplM (RCA_01265): 50S ribosomal protein L13 [K02871]
* rplN (RCA_03970): 50S ribosomal protein L14 [K02874]
* rplO (RCA_03925): 50S ribosomal protein L15 [K02876]
* rplP (RCA_03985): 50S ribosomal protein L16 [K02878]
* rplQ (RCA_03895): 50S ribosomal protein L17 [K02879]
* rplR (RCA_03940): 50S ribosomal protein L18 [K02881]
* rplS (RCA_00550): 50S ribosomal protein L19 [K02884]
* rplT (RCA_01645): 50S ribosomal protein L20 [K02887]
* rplU (RCA_04455): 50S ribosomal protein L21 [K02888]
* rplV (RCA_03995): 50S ribosomal protein L22 [K02890]
* rplW (RCA_04010): 50S ribosomal protein L23 [K02892]
* rplX (RCA_03965): 50S ribosomal protein L24 [K02895]
* RCA_01660: 50S ribosomal protein L25/general stress protein Ctc [K02897]
* rpmA (RCA_04460): 50S ribosomal protein L27 [K02899]
* rpmB (RCA_00460): 50S ribosomal protein L28 [K02902]
* RCA_03980: 50S ribosomal protein L29 [K02904]
* rpmD (RCA_03930): 50S ribosomal protein L30 [K02907]
* RCA_00465: 50S ribosomal protein L31 [K02909]
* rpmF (RCA_04590): 50S ribosomal protein L32 [K02911]
* rpmG (RCA_05230): 50S ribosomal protein L33 [K02913]
* rpmH (RCA_01640): 50S ribosomal protein L34 [K02914]
* rpmI (RCA_01650): 50S ribosomal protein L35 [K02916]
* rpmJ (RCA_02360): 50S ribosomal protein L36 [K02919]
